L-asparagine biosynthesis in Pelodiscus sinensis

Class: Amino-acid biosynthesis. Proteins placed by automatic annotation (unreviewed entries).

Sub-pathway: L-asparagine from L-aspartate (L-Gln route)
Step 1 of 1: asparagine synthase (glutamine-hydrolyzing) (EC 6.3.5.4). Genes: ENSPSIG00000004206.1 (K7F8X7)
  L-aspartate + L-glutamine + ATP + H2O = L-asparagine + L-glutamate + AMP + diphosphate + H(+) [RHEA:12228]
